# Hormone signaling - Hydra vulgaris (swiftwater hydra)
KEGG pathway hmg04081
Organism: Hydra vulgaris (swiftwater hydra) (Eukaryotes > Animals > other Eumetazoa > Cnidarians)
Derived from the reference map by orthology, which does not show that the pathway is active here.
Class: Environmental Information Processing > Signaling molecules and interaction

Interactions and regulation (reference wiring, genes placed by orthology)
* Key: -> activation, -| inhibition, => induced expression, =| repressed expression, --- binding, -+- dissociation, ..> indirect effect, -/- lost interaction, ... state change.
* gnai3 group (gnai3, LOC100214847, LOC100200239, LOC105846799, LOC101237521) -> plcbh1/plcbh2/LOC100200484
* Urodilatin -> LOC100198482
* LOC100198482 -> 3',5'-Cyclic GMP
* 3',5'-Cyclic GMP -> LOC100201371
* LOC105843396 group (LOC105843396, LOC105843639, LOC105847444, LOC101235740) -> gnai4 group (gnai4, LOC100204078, LOC100214847, LOC100200239, LOC105846799, LOC101237521)
* gnai4 group -| LOC100210301/LOC100204733/LOC100209499
* LOC100210301/LOC100204733/LOC100209499 -> 3',5'-Cyclic AMP
* 3',5'-Cyclic AMP -> LOC100198292
* LOC100192291 group (LOC100192291, LOC100214847, LOC100200239, LOC105846799, LOC101237521) -> LOC100210301/LOC100204733/LOC100209499
* L-Noradrenaline/L-Adrenaline -> LOC105850899; LOC105847132
* LOC105847132 -> LOC100192291 group; gnai4 group
* LOC105850899 -> gnai3 group
* LOC101239951/LOC105844778 -> gnai3 group; gnai4 group
* Dopamine -> LOC105843157/LOC105844049
* LOC105843157/LOC105844049 -> LOC100192291 group
* LOC105843157/LOC105844049 -> gnai3 group
* beta-Endorphin -> LOC101238649
* LOC101238649 -> gnai3 group; gnai4 group
* LOC100214076 -> LOC100192291 group
* LOC101239347 -> gnai3 group; LOC100192290 group (LOC100192290, LOC100214847, LOC100200239, LOC105846799, LOC101237521)
* LOC100192290 group -> LOC100200732 group (LOC100200732, LOC100204217, LOC100207737, LOC105849760)
* LOC100211577 -> LOC100198878

Genes
* gnai3 (100192224): guanine nucleotide-binding protein G(q) subunit alpha [K04634]
* LOC100214847 (100214847): guanine nucleotide-binding protein G(I)/G(S)/G(T) subunit beta-1 isoform X1 [K04536]
* LOC100200239 (100200239): guanine nucleotide-binding protein subunit beta-5 isoform X1 [K04539]
* LOC105846799 (105846799): guanine nucleotide-binding protein subunit gamma isoform X1 [K07826]
* LOC101237521 (101237521): guanine nucleotide-binding protein subunit gamma-e isoform X1 [K04547]
* plcbh1 (100189549): 1-phosphatidylinositol 4,5-bisphosphate phosphodiesterase classes I and II isoform X1 [K05858; EC 3.1.4.11]
* plcbh2 (100189551): 1-phosphatidylinositol 4,5-bisphosphate phosphodiesterase beta-4 isoform X1 [K05858; EC 3.1.4.11]
* LOC100200484 (100200484): 1-phosphatidylinositol 4,5-bisphosphate phosphodiesterase beta-4 isoform X1 [K05858; EC 3.1.4.11]
* LOC100192291 (100192291): guanine nucleotide-binding protein G(s) subunit alpha isoform X1 [K04632]
* LOC100210301 (100210301): adenylate cyclase type 5 isoform X1 [K08045; EC 4.6.1.1]
* LOC100204733 (100204733): adenylate cyclase type 9 [K08049; EC 4.6.1.1]
* LOC100209499 (100209499): adenylate cyclase type 9 isoform X2 [K08049; EC 4.6.1.1]
* LOC100198292 (100198292): cAMP-dependent protein kinase catalytic subunit alpha isoform X1 [K04345; EC 2.7.11.11]
* LOC105843396 (105843396): melanopsin isoform X1 [K04218]
* LOC105843639 (105843639): somatostatin receptor type 2 [K04218]
* LOC105847444 (105847444): somatostatin receptor type 2 isoform X1 [K04218]
* LOC101235740 (101235740): pyroglutamylated RF-amide peptide receptor [K04221]
* gnai4 (100192225): guanine nucleotide-binding protein G(i) subunit alpha isoform X1 [K04630]
* LOC100204078 (100204078): guanine nucleotide-binding protein G(o) subunit alpha isoform X1 [K04534]
* LOC101239951 (101239951): galanin receptor type 1 isoform X1 [K04314]
* LOC105844778 (105844778): muscarinic acetylcholine receptor M3 isoform X1 [K04314]
* LOC101238649 (101238649): kappa-type opioid receptor isoform X1 [K04214]
* LOC100206878 (100206878): signal transducer and activator of transcription 5B isoform X1 [K11224]
* LOC100214076 (100214076): follicle-stimulating hormone receptor [K04247]
* LOC100207647 (100207647): monocarboxylate transporter 10 [K08187]
* LOC100213774 (100213774): monocarboxylate transporter 10 [K08187]
* LOC101237110 (101237110): monocarboxylate transporter 10 [K08187]
* LOC100198482 (100198482): atrial natriuretic peptide receptor 1 isoform X1 [K12323; EC 4.6.1.2]
* LOC100201371 (100201371): cGMP-dependent protein kinase 1 [K07376; EC 2.7.11.12]
* LOC105850899 (105850899): alpha-1A adrenergic receptor [K04136]
* LOC105847132 (105847132): dopamine D2-like receptor isoform X1 [K04142]
* LOC105843157 (105843157): D(2) dopamine receptor [K04144]
* LOC105844049 (105844049): alpha-1A adrenergic receptor isoform X1 [K04144]
* LOC100198327 (100198327): solute carrier family 40 member 1 [K14685]
* LOC100204741 (100204741): solute carrier family 40 protein member 1 isoform X1 [K14685]
* LOC100214733 (100214733): putative insulin-like peptide receptor precursor [K05087; EC 2.7.10.1]
* LOC100210375 (100210375): phosphatidylinositol 4,5-bisphosphate 3-kinase catalytic subunit beta isoform isoform X1 [K00922; EC 2.7.1.153]
* LOC100192290 (100192290): guanine nucleotide-binding protein subunit alpha-12 [K04346]
* LOC100200732 (100200732): ras-like GTP-binding protein Rho1 [K04513]
* LOC100204217 (100204217): ras-like GTP-binding protein RHO [K04513]
* LOC100207737 (100207737): ras-like GTP-binding protein Rho1 [K04513]
* LOC105849760 (105849760): ras-like GTP-binding protein RHO [K04513]
* LOC101239347 (101239347): cholecystokinin receptor type A isoform X1 [K04194]
* LOC100210091 (100210091): activin receptor type-1 isoform X1 [K04675; EC 2.7.11.30]
* LOC100198405 (100198405): bone morphogenetic protein receptor type-1B isoform X1 [K13578; EC 2.7.11.30]
* LOC100198444 (100198444): bone morphogenetic protein receptor type-1B [K13578; EC 2.7.11.30]
* LOC100211577 (100211577): mothers against decapentaplegic homolog 5-like [K16790]
* LOC100198878 (100198878): mothers against decapentaplegic homolog 4 [K04501]
* LOC100208997 (100208997): adiponectin receptor protein 1 isoform X1 [K07297]
* LOC100213010 (100213010): serine/threonine-protein kinase STK11 [K07298; EC 2.7.11.1]
